Organism: Chamaesiphon minutus PCC 6605. Proteins placed by automatic annotation (unreviewed entries).

Member: ferredoxin:protochlorophyllide reductase (ATP-dependent) (EC 1.3.7.7). Genes: chlB (Cha6605_3485, K9UJ52)
  chlorophyllide a + oxidized 2[4Fe-4S]-[ferredoxin] + 2 ADP + 2 phosphate = protochlorophyllide a + reduced 2[4Fe-4S]-[ferredoxin] + 2 ATP + 2 H2O [RHEA:28202]

Pathway: bacteriochlorophyll biosynthesis (porphyrin-containing compound metabolism) in Chamaesiphon minutus PCC 6605.
